A KEGG organism pathway
Organism: Eubacterium callanderi (Prokaryotes > Bacteria > Clostridia > Eubacterium)
Derived from the reference map by orthology, which does not show that the pathway is active here.

Reaction sequence 1:
1. L-Glutamine => Carbamoyl phosphate. 2 ATP + L-Glutamine + HCO3- + H2O <=> 2 ADP + Orthophosphate + L-Glutamate + Carbamoyl phosphate (R00575, EC 6.3.5.5). Catalysed by carbamoyl-phosphate synthase large subunit: ELI_3885; carbamoyl-phosphate synthase small subunit: ELI_3886.
2. Carbamoyl phosphate => N-Carbamoyl-L-aspartate. Carbamoyl phosphate + L-Aspartate <=> Orthophosphate + N-Carbamoyl-L-aspartate (R01397, EC 2.1.3.2). Catalysed by aspartate carbamoyltransferase catalytic subunit: ELI_4160; aspartate carbamoyltransferase regulatory subunit: ELI_4159.
3. N-Carbamoyl-L-aspartate <=> (S)-Dihydroorotate. (S)-Dihydroorotate + H2O <=> N-Carbamoyl-L-aspartate (R01993, EC 3.5.2.3). Catalysed by dihydroorotase: ELI_4157.
4. (S)-Dihydroorotate <=> Orotate. (S)-Dihydroorotate + NAD+ <=> Orotate + H+ + NADH (R01869, EC 1.3.1.14). Catalysed by dihydroorotate dehydrogenase electron transfer subunit: ELI_4155; dihydroorotate dehydrogenase (NAD+) catalytic subunit: ELI_4154.
5. Orotate + 5-Phospho-alpha-D-ribose 1-diphosphate <=> Orotidine 5'-phosphate. Orotidine 5'-phosphate + Diphosphate <=> Orotate + 5-Phospho-alpha-D-ribose 1-diphosphate (R01870, EC 2.4.2.10). Catalysed by orotate phosphoribosyltransferase: ELI_0961.
6. Orotidine 5'-phosphate => UMP. Orotidine 5'-phosphate <=> UMP + CO2 (R00965, EC 4.1.1.23). Catalysed by orotidine-5'-phosphate decarboxylase: ELI_4156.

Reaction sequence 2 (genes listed for only part of it):
1. UDP => dUDP. dUDP + Thioredoxin disulfide + H2O <=> Thioredoxin + UDP (R02018, EC 1.17.4.1). Catalysed by ribonucleoside-diphosphate reductase alpha chain: ELI_2057.
2. dUDP <=> dUTP. Reaction R02331. No gene is listed for this step.
3. dUTP => dUMP. dUTP + H2O <=> dUMP + Diphosphate (R02100, EC 3.6.1.23). Catalysed by dUTP diphosphatase: ELI_2064.
4. dUMP => dTMP. 5,10-Methylenetetrahydrofolate + dUMP + NADPH + H+ <=> Tetrahydrofolate + dTMP + NADP+ (R06613, EC 2.1.1.148). Catalysed by thymidylate synthase (FAD): ELI_3381.
5. dTMP => dTDP. ATP + dTMP <=> ADP + dTDP (R02094, EC 2.7.4.9). Catalysed by dTMP kinase: ELI_4566.
6. dTDP <=> dTTP. Reaction R02093. No gene is listed for this step.

Reaction sequence 3 (genes listed for only part of it):
1. UMP <=> UDP. ATP + UMP <=> ADP + UDP (R00158, EC 2.7.4.22). Catalysed by uridylate kinase: ELI_2482.
2. UDP <=> UTP. Reaction R00156. No gene is listed for this step.
3. UTP => CTP. ATP + UTP + Ammonia <=> ADP + Orthophosphate + CTP (R00571, EC 6.3.4.2). Catalysed by CTP synthase: ELI_4101. Alternatively: ATP + UTP + L-Glutamine + H2O <=> ADP + Orthophosphate + CTP + L-Glutamate (R00573, EC 6.3.4.2). Catalysed by CTP synthase: ELI_4101.
4. CTP <=> CDP. Reaction R00570. No gene is listed for this step.

Further reactions:
* 5,6-Dihydrouracil <=> 3-Ureidopropionate. 5,6-Dihydrouracil + H2O <=> 3-Ureidopropionate (R02269, EC 3.5.2.2). Catalysed by dihydropyrimidinase: ELI_2449.
* (R)-5,6-Dihydrothymine <=> (R)-3-Ureidoisobutyrate. (R)-5,6-Dihydrothymine + H2O <=> (R)-3-Ureidoisobutyrate (R03055, EC 3.5.2.2). Catalysed by dihydropyrimidinase: ELI_2449.
* Uracil => UMP. UMP + Diphosphate <=> Uracil + 5-Phospho-alpha-D-ribose 1-diphosphate (R00966, EC 2.4.2.9). Catalysed by uracil phosphoribosyltransferase: ELI_2707.
* UMP => Uridine. UMP + H2O <=> Uridine + Orthophosphate (R00963, EC 3.1.3.5). Catalysed by 5'-nucleotidase: ELI_0025; 5'-nucleotidase / UDP-sugar diphosphatase: ELI_0699, ELI_0849, ELI_1167, ELI_2095.
* dUMP => dUDP. ATP + dUMP <=> ADP + dUDP (R02098, EC 2.7.4.9). Catalysed by dTMP kinase: ELI_4566.
* dUMP => Deoxyuridine. dUMP + H2O <=> Deoxyuridine + Orthophosphate (R02102, EC 3.1.3.5). Catalysed by 5'-nucleotidase: ELI_0025; 5'-nucleotidase / UDP-sugar diphosphatase: ELI_0699, ELI_0849, ELI_1167, ELI_2095.
* dTMP => Thymidine. dTMP + H2O <=> Thymidine + Orthophosphate (R01569, EC 3.1.3.5). Catalysed by 5'-nucleotidase: ELI_0025; 5'-nucleotidase / UDP-sugar diphosphatase: ELI_0699, ELI_0849, ELI_1167, ELI_2095.
* dTTP => dTMP. dTTP + H2O <=> dTMP + Diphosphate (R11323, EC 3.6.1.-). Catalysed by nucleoside triphosphate pyrophosphatase: ELI_4205.
* UTP => UMP. UTP + H2O <=> UMP + Diphosphate (R00662, EC 3.6.1.-). Catalysed by nucleoside triphosphate pyrophosphatase: ELI_4205.
* UTP => dUTP. UTP + Formate <=> dUTP + CO2 + H2O (R11635, EC 1.1.98.6). Catalysed by ribonucleoside-triphosphate reductase (formate): ELI_3633.
* CTP => CMP. CTP + H2O <=> CMP + Diphosphate (R00515, EC 3.6.1.-). Catalysed by nucleoside triphosphate pyrophosphatase: ELI_4205.
* CMP => Cytidine. CMP + H2O <=> Cytidine + Orthophosphate (R00511, EC 3.1.3.5). Catalysed by 5'-nucleotidase: ELI_0025; 5'-nucleotidase / UDP-sugar diphosphatase: ELI_0699, ELI_0849, ELI_1167, ELI_2095.
* CMP <=> CDP. ATP + CMP <=> ADP + CDP (R00512, EC 2.7.4.25). Catalysed by CMP/dCMP kinase: ELI_2508, ELI_2728.
* CDP => dCDP. dCDP + Thioredoxin disulfide + H2O <=> Thioredoxin + CDP (R02024, EC 1.17.4.1). Catalysed by ribonucleoside-diphosphate reductase alpha chain: ELI_2057.
* dCMP => dUMP. dCMP + H2O <=> dUMP + Ammonia (R01663, EC 3.5.4.12). Catalysed by dCMP deaminase: ELI_1347.
* dCMP => Deoxycytidine. dCMP + H2O <=> Deoxycytidine + Orthophosphate (R01664, EC 3.1.3.5). Catalysed by 5'-nucleotidase: ELI_0025; 5'-nucleotidase / UDP-sugar diphosphatase: ELI_0699, ELI_0849, ELI_1167, ELI_2095.
* dCMP <=> dCDP. ATP + dCMP <=> ADP + dCDP (R01665, EC 2.7.4.25). Catalysed by CMP/dCMP kinase: ELI_2508, ELI_2728.
* dCTP => dUTP. dCTP + H2O <=> dUTP + Ammonia (R02325, EC 3.5.4.13). Catalysed by dCTP deaminase: ELI_2628.
* CTP => dCTP. CTP + Formate <=> dCTP + CO2 + H2O (R11636, EC 1.1.98.6). Catalysed by ribonucleoside-triphosphate reductase (formate): ELI_3633.
* 2',3'-Cyclic UMP => 3'-UMP. 2',3'-Cyclic UMP + H2O <=> 3'-UMP (R03538, EC 3.1.4.16). Catalysed by 2',3'-cyclic-nucleotide 2'-phosphodiesterase: ELI_1217.
* 2',3'-Cyclic CMP => 3'-CMP. 2',3'-Cyclic CMP + H2O <=> 3'-CMP (R03929, EC 3.1.4.16). Catalysed by 2',3'-cyclic-nucleotide 2'-phosphodiesterase: ELI_1217.

This pathway is Pyrimidine metabolism - Eubacterium callanderi.
KEGG pathway elm00240
Class: Metabolism > Nucleotide metabolism

Modules complete in this genome:
* De novo pyrimidine biosynthesis, glutamine (+ PRPP) => UMP (M00051)
